AGORA2 Anaerosalibacter bizertensis Med78 601 WT 4W RMD 3: Nucleotide interconversion
Organism: Anaerosalibacter bizertensis Med78 601 WT 4W RMD 3
42 reactions and 21 genes.

reaction | equation | compartment | EC | gene rule | PMID
Adenylate Kinase | AMP + ATP <=> 2 ADP | cytosol | 2.7.4.3 | Anaerosalibacter_bizertensis_Med78_601_WT_4W_RMD_3.RAST.CDS.244 | -
Adenylate Cyclase | ATP => 3,5-cyclic AMP(1-) + Diphosphate | cytosol | 4.6.1.1 | Anaerosalibacter_bizertensis_Med78_601_WT_4W_RMD_3.RAST.CDS.1794 or Anaerosalibacter_bizertensis_Med78_601_WT_4W_RMD_3.RAST.CDS.1794 | -
ADPribose Diphosphatase | ADPribose + H2O => AMP + 2 H+ + alpha-D-Ribose 5-phosphate | cytosol | 3.6.1.13 | Anaerosalibacter_bizertensis_Med78_601_WT_4W_RMD_3.RAST.CDS.1669 | -
3, 5-Bisphosphate Nucleotidase | H2O + adenosine 3,5-bismonophosphate(4-) => AMP + phosphate | cytosol | 3.1.3.7, 3.1.3.97 | - | -
ATPcytidine 5-Phosphotransferase | ATP + Cytidine => ADP + CMP + H+ | cytosol | 2.7.1.213, 2.7.1.48 | Anaerosalibacter_bizertensis_Med78_601_WT_4W_RMD_3.RAST.CDS.1621 or Anaerosalibacter_bizertensis_Med78_601_WT_4W_RMD_3.RAST.CDS.1881 | -
cytidine kinase (GTP) | Cytidine + GTP => CMP + GDP + H+ | cytosol | 2.7.1.213, 2.7.1.48 | Anaerosalibacter_bizertensis_Med78_601_WT_4W_RMD_3.RAST.CDS.1621 or Anaerosalibacter_bizertensis_Med78_601_WT_4W_RMD_3.RAST.CDS.1881 | -
ITPcytidine 5-phosphotransferase | Cytidine + ITP(3-) => CMP + H+ + IDP(3-) | cytosol | 2.7.4.14 | Anaerosalibacter_bizertensis_Med78_601_WT_4W_RMD_3.RAST.CDS.1695 | -
Cytidylate Kinase (CMP) | ATP + CMP <=> ADP + CDP | cytosol | 2.7.4.14, 2.7.4.25 | Anaerosalibacter_bizertensis_Med78_601_WT_4W_RMD_3.RAST.CDS.1695 | -
Cytidylate Kinase (dCMP) | ATP + dCMP <=> ADP + dCDP | cytosol | 2.7.4.13, 2.7.4.14, 2.7.4.25 | Anaerosalibacter_bizertensis_Med78_601_WT_4W_RMD_3.RAST.CDS.1695 | -
Deoxyguanylate Kinase (dGMP:ATP) | ATP + dGMP <=> ADP + dGDP | cytosol | 2.7.4.12, 2.7.4.13, 2.7.4.8 | Anaerosalibacter_bizertensis_Med78_601_WT_4W_RMD_3.RAST.CDS.526 | -
Deoxyuridine Kinase (ATP:Deoxyuridine) | ATP + Deoxyuridine => ADP + dUMP + H+ | cytosol | 2.7.1.145, 2.7.1.21 | Anaerosalibacter_bizertensis_Med78_601_WT_4W_RMD_3.RAST.CDS.96 | -
Deoxyuridine Phosphorylase | Deoxyuridine + phosphate <=> 2-Deoxy-D-ribose 1-phosphate + uracil | cytosol | 2.4.2.1, 2.4.2.2, 2.4.2.3, 2.4.2.4 | (Anaerosalibacter_bizertensis_Med78_601_WT_4W_RMD_3.RAST.CDS.1875 or Anaerosalibacter_bizertensis_Med78_601_WT_4W_RMD_3.RAST.CDS.1672) or Anaerosalibacter_bizertensis_Med78_601_WT_4W_RMD_3.RAST.CDS.1673 | -
IMP Dehydrogenase | H2O + IMP + NAD+ => H+ + NADH + Xanthosine 5-phosphate | cytosol | 1.1.1.205 | Anaerosalibacter_bizertensis_Med78_601_WT_4W_RMD_3.RAST.CDS.2214 | -
GMP Synthase | ATP + L-glutamine + H2O + Xanthosine 5-phosphate => AMP + L-glutamate + GMP + 2 H+ + Diphosphate | cytosol | 6.3.5.2 | Anaerosalibacter_bizertensis_Med78_601_WT_4W_RMD_3.RAST.CDS.2215 | -
Guanylate Kinase (GMP:ATP) | ATP + GMP <=> ADP + GDP | cytosol | 2.7.4.8 | Anaerosalibacter_bizertensis_Med78_601_WT_4W_RMD_3.RAST.CDS.526 | -
guanylate kinase (GMPdATP) | dATP + GMP <=> dADP + GDP | cytosol | 2.7.4.8 | Anaerosalibacter_bizertensis_Med78_601_WT_4W_RMD_3.RAST.CDS.526 | -
ATP:AMP Phosphotransferase Ec:2.7.4.11 | ATP + dAMP(2-) <=> ADP + dADP | cytosol | 2.7.4.11 | Anaerosalibacter_bizertensis_Med78_601_WT_4W_RMD_3.RAST.CDS.244 | -
5-Nucleotidase (GMP) | GMP + H2O => Guanosine + phosphate | cytosol | 3.1.3.5 | Anaerosalibacter_bizertensis_Med78_601_WT_4W_RMD_3.RAST.CDS.640 | -
5-Nucleotidase (XMP) | H2O + Xanthosine 5-phosphate => phosphate + xanthosine | cytosol | 3.1.3.5 | Anaerosalibacter_bizertensis_Med78_601_WT_4W_RMD_3.RAST.CDS.640 | -
Purine-Nucleoside Phosphorylase (Xanthosine) | phosphate + xanthosine <=> alpha-D-Ribose 1-phosphate + Xanthine | cytosol | 2.4.2.-, 2.4.2.1 | Anaerosalibacter_bizertensis_Med78_601_WT_4W_RMD_3.RAST.CDS.1875 or Anaerosalibacter_bizertensis_Med78_601_WT_4W_RMD_3.RAST.CDS.1672 | -
Purine-Nucleoside Phosphorylase (Adenosine) | Adenosine + phosphate <=> Adenine + alpha-D-Ribose 1-phosphate | cytosol | 2.4.2.1 | Anaerosalibacter_bizertensis_Med78_601_WT_4W_RMD_3.RAST.CDS.1875 or Anaerosalibacter_bizertensis_Med78_601_WT_4W_RMD_3.RAST.CDS.1672 | -
adenine deaminase | Adenine + H2O + H+ => Hypoxanthine + Ammonium | cytosol | 3.5.4.2 | Anaerosalibacter_bizertensis_Med78_601_WT_4W_RMD_3.RAST.CDS.922 | -
Nucleoside-Diphosphate Kinase (ATP:GDP) | ATP + GDP <=> ADP + GTP | cytosol | 2.7.4.6 | - | -
Nucleoside-Diphosphate Kinase (ATP:UDP) | ATP + UDP <=> ADP + UTP | cytosol | 2.7.4.6 | - | -
CTP Synthase (NH3) | ATP + Ammonium + UTP => ADP + CTP + 2 H+ + phosphate | cytosol | 6.3.4.2 | Anaerosalibacter_bizertensis_Med78_601_WT_4W_RMD_3.RAST.CDS.1245 | -
dCTP deaminase | CTP + H2O + H+ => Ammonium + UTP | cytosol | 3.5.4.13 | Anaerosalibacter_bizertensis_Med78_601_WT_4W_RMD_3.RAST.CDS.798 | -
UTPcytidine 5-phosphotransferase | Cytidine + UTP => CMP + H+ + UDP | cytosol | 2.7.1.48 | Anaerosalibacter_bizertensis_Med78_601_WT_4W_RMD_3.RAST.CDS.1621 or Anaerosalibacter_bizertensis_Med78_601_WT_4W_RMD_3.RAST.CDS.1881 | -
ribonucleoside-triphosphate reductase (UTP) | Reduced thioredoxin + UTP => dUTP + H2O + Oxidized thioredoxin | cytosol | 1.17.4.2 | Anaerosalibacter_bizertensis_Med78_601_WT_4W_RMD_3.RAST.CDS.1901 | -
ribonucleoside-triphosphate reductase (CTP) | CTP + Reduced thioredoxin => dCTP + H2O + Oxidized thioredoxin | cytosol | 1.17.4.2 | Anaerosalibacter_bizertensis_Med78_601_WT_4W_RMD_3.RAST.CDS.1901 | -
dCTP deaminase | dCTP + H2O + H+ => dUTP + Ammonium | cytosol | 3.5.4.13 | Anaerosalibacter_bizertensis_Med78_601_WT_4W_RMD_3.RAST.CDS.798 | -
5-Nucleotidase (dAMP) | dAMP(2-) + H2O => 2-deoxyadenosine + phosphate | cytosol | 3.1.3.5, 3.1.3.89 | Anaerosalibacter_bizertensis_Med78_601_WT_4W_RMD_3.RAST.CDS.640 | -
Deoxyadenosine Deaminase | 2-deoxyadenosine + H2O + H+ => Deoxyinosine + Ammonium | cytosol | 3.5.4.4 | Anaerosalibacter_bizertensis_Med78_601_WT_4W_RMD_3.RAST.CDS.1154 | -
5-Nucleotidase (AMP) | AMP + H2O => Adenosine + phosphate | cytosol | 3.1.3.5 | Anaerosalibacter_bizertensis_Med78_601_WT_4W_RMD_3.RAST.CDS.640 | -
5-Nucleotidase (dGMP) | dGMP + H2O => Deoxyguanosine + phosphate | cytosol | 3.1.3.5, 3.1.3.89 | Anaerosalibacter_bizertensis_Med78_601_WT_4W_RMD_3.RAST.CDS.640 | -
ribonucleoside-triphosphate reductase (ATP) | ATP + Reduced thioredoxin => dATP + H2O + Oxidized thioredoxin | cytosol | 1.17.4.2 | Anaerosalibacter_bizertensis_Med78_601_WT_4W_RMD_3.RAST.CDS.1901 | -
ribonucleoside-triphosphate reductase (GTP) | GTP + Reduced thioredoxin => dGTP + H2O + Oxidized thioredoxin | cytosol | 1.17.4.2 | Anaerosalibacter_bizertensis_Med78_601_WT_4W_RMD_3.RAST.CDS.1901 | -
Nucleoside triphosphate tripolyhydrolase | dGTP + H2O => Deoxyguanosine + triphosphate(5-) | cytosol | 3.1.5.1 | Anaerosalibacter_bizertensis_Med78_601_WT_4W_RMD_3.RAST.CDS.2479 | -
adenylate kinase (Inorganic triphosphate) | AMP + triphosphate(5-) <=> ADP + Diphosphate | cytosol | 2.7.4.3 | Anaerosalibacter_bizertensis_Med78_601_WT_4W_RMD_3.RAST.CDS.244 | -
Thymidine Kinase (ATP:Thymidine) | ATP + Thymidine => ADP + dTMP + H+ | cytosol | 2.7.1.145, 2.7.1.21 | Anaerosalibacter_bizertensis_Med78_601_WT_4W_RMD_3.RAST.CDS.96 | -
DTMP Kinase | ATP + dTMP => ADP + dTDP | cytosol | 2.7.4.12, 2.7.4.13, 2.7.4.9 | Anaerosalibacter_bizertensis_Med78_601_WT_4W_RMD_3.RAST.CDS.2349 | -
Nucleoside-Diphosphate Kinase (ATP:dTDP) | ATP + dTDP <=> ADP + dTTP | cytosol | 2.7.4.6 | - | -
UMP Kinase | ATP + UMP <=> ADP + UDP | cytosol | 2.7.4.14, 2.7.4.22, 2.7.4.4 | - | -